# Vesicle trafficking > post-Golgi trafficking > target membrane fusion > regulation > tethering factor (TNO1)

Organism: Actinidia chinensis
Source: MapMan bin assignment (PLAZA 5.0)

Genes assigned to this bin (2):
- Actinidia08107
- Actinidia30694

Identifier: 22.3.5.2.2
Parent bin: Vesicle trafficking > post-Golgi trafficking > target membrane fusion > regulation
